# Cornified envelope formation - Niveispirillum cyanobacteriorum
KEGG pathway ncb04382
Organism: Niveispirillum cyanobacteriorum (Prokaryotes > Bacteria > Alphaproteobacteria > Niveispirillum)
Projected from a reference pathway through KEGG orthologs, so not all of it need apply to this organism.
Class: Organismal Systems > Development and regeneration

Genes:
- C0V82_06335: 8-amino-7-oxononanoate synthase [K00654; EC 2.3.1.50]
- hutH (C0V82_21470): histidine ammonia-lyase [K01745; EC 4.3.1.3]
